L-histidine biosynthesis in Lentisphaera araneosa HTCC2155

Class: Amino-acid biosynthesis. Proteins placed by automatic annotation (unreviewed entries).

Sub-pathway: L-histidine from 5-phospho-alpha-D-ribose 1-diphosphate
Step 1 of 9: ATP phosphoribosyltransferase (EC 2.4.2.17). Genes: hisG (LNTAR_21815, A6DUF7)
  1-(5-phospho-beta-D-ribosyl)-ATP + diphosphate = 5-phospho-alpha-D-ribose 1-diphosphate + ATP [RHEA:18473]
Step 2 of 9: phosphoribosyl-ATP diphosphatase (EC 3.6.1.31). Genes: hisE (LNTAR_20328, A6DKY8)
  1-(5-phospho-beta-D-ribosyl)-ATP + H2O = 1-(5-phospho-beta-D-ribosyl)-5'-AMP + diphosphate + H(+) [RHEA:22828]
Step 3 of 9: phosphoribosyl-AMP cyclohydrolase (EC 3.5.4.19); phosphoribosyl-ATP diphosphatase (EC 3.6.1.31). Genes: hisI (LNTAR_24324, A6DQ53)
  1-(5-phospho-beta-D-ribosyl)-5'-AMP + H2O = 1-(5-phospho-beta-D-ribosyl)-5-[(5-phospho-beta-D-ribosylamino)methylideneamino]imidazole-4-carboxamide [RHEA:20049]
  1-(5-phospho-beta-D-ribosyl)-ATP + H2O = 1-(5-phospho-beta-D-ribosyl)-5'-AMP + diphosphate + H(+) [RHEA:22828]
Step 5 of 9: imidazole glycerol-phosphate synthase (EC 4.3.2.10). Genes: hisF (LNTAR_15907, A6DMH9)
  5-[(5-phospho-1-deoxy-D-ribulos-1-ylimino)methylamino]-1-(5-phospho-beta-D-ribosyl)imidazole-4-carboxamide + L-glutamine = D-erythro-1-(imidazol-4-yl)glycerol 3-phosphate + 5-amino-1-(5-phospho-beta-D-ribosyl)imidazole-4-carboxamide + L-glutamate + H(+) [RHEA:24793]
Step 5 of 9: imidazole glycerol-phosphate synthase (EC 4.3.2.10); glutaminase (EC 3.5.1.2). Genes: hisH (LNTAR_15902, A6DMH8)
  5-[(5-phospho-1-deoxy-D-ribulos-1-ylimino)methylamino]-1-(5-phospho-beta-D-ribosyl)imidazole-4-carboxamide + L-glutamine = D-erythro-1-(imidazol-4-yl)glycerol 3-phosphate + 5-amino-1-(5-phospho-beta-D-ribosyl)imidazole-4-carboxamide + L-glutamate + H(+) [RHEA:24793]
  L-glutamine + H2O = L-glutamate + NH4(+) [RHEA:15889]
Step 6 of 9: imidazoleglycerol-phosphate dehydratase (EC 4.2.1.19). Genes: hisB (LNTAR_05824, A6DPH3)
  D-erythro-1-(imidazol-4-yl)glycerol 3-phosphate = 3-(imidazol-4-yl)-2-oxopropyl phosphate + H2O [RHEA:11040]
Step 7 of 9: histidinol-phosphate transaminase (EC 2.6.1.9). Genes: hisC (LNTAR_16798, A6DF48), hisC (LNTAR_18123, A6DFW3)
  L-histidinol phosphate + 2-oxoglutarate = 3-(imidazol-4-yl)-2-oxopropyl phosphate + L-glutamate [RHEA:23744]
Step 9 of 9: histidinol dehydrogenase (EC 1.1.1.23). Genes: hisD (LNTAR_08241, A6DS22)
  L-histidinol + 2 NAD(+) + H2O = L-histidine + 2 NADH + 3 H(+) [RHEA:20641]
